Gut microbiome atlas model msp_0701: Aminoacyl-tRNA biosynthesis
Organism: unclassified Pseudoflavonifractor (metagenomic species pangenome msp_0701)
18 reactions.
The model file names no subsystems; reactions are grouped by the subsystem or pathway that their identifiers have in BiGG, VMH, KEGG or MetaCyc, so a group may be only a fragment of its pathway.

1. L-Tyrosine:tRNA(Tyr) ligase (AMP-forming) (rxn06280), EC 6.1.1.1
   ATP + H+ + L-Tyrosine + tRNA(Tyr) => PPi + AMP + L-Tyrosyl-tRNA(Tyr)  (cytosol)

2. L-Alanine:tRNA(Ala) ligase (AMP-forming) (rxn06300), EC 6.1.1.7
   ATP + L-Alanine + H+ + tRNA(Ala) => PPi + AMP + L-Alanyl-tRNA  (cytosol)

3. L-Arginine:tRNA(Arg) ligase (AMP-forming) (rxn06432), EC 6.1.1.19
   ATP + L-Arginine + H+ + tRNA(Arg) => PPi + AMP + L-Arginyl-tRNA  (cytosol)

4. L-Asparagine:tRNA(Asn) ligase (AMP-forming) (rxn06434), EC 6.1.1.22
   ATP + H+ + L-Asparagine + tRNA(Asn) => PPi + AMP + Asn-tRNA(Asn)  (cytosol)

5. L-Cysteine:tRNA(Cys) ligase (AMP-forming) (rxn06435), EC 6.1.1.16
   ATP + H+ + L-Cysteine + tRNA(Cys) => PPi + AMP + L-Cysteinyl-tRNA(Cys)  (cytosol)

6. L-Glutamine:tRNA(Gln) ligase (AMP-forming) (rxn06437), EC 6.1.1.18
   ATP + L-Glutamine + H+ + tRNA(Gln) => PPi + AMP + Gln-tRNA(Gln)  (cytosol)

7. Glycine:tRNA(Gly) ligase (AMP-forming) (rxn06438), EC 6.1.1.14
   ATP + Glycine + H+ + tRNA(Gly) => PPi + AMP + Glycyl-tRNA(Gly)  (cytosol)

8. L-Histidine:tRNA(His) ligase (AMP-forming) (rxn06439), EC 6.1.1.21
   ATP + H+ + L-Histidine + tRNA(His) => PPi + AMP + L-Histidyl-tRNA(His)  (cytosol)

9. L-Isoleucine:tRNA(Ile) ligase (AMP-forming) (rxn06440), EC 6.1.1.5
   ATP + H+ + L-Isoleucine + tRNA(Ile) => PPi + AMP + L-Isoleucyl-tRNA(Ile)  (cytosol)

10. L-Leucine:tRNA(Leu) ligase (AMP-forming) (rxn06441), EC 6.1.1.4
   ATP + H+ + L-Leucine + tRNA(Leu) => PPi + AMP + L-Leucyl-tRNA  (cytosol)

11. L-Methionine:tRNAMet ligase (AMP-forming) (rxn06443), EC 6.1.1.10
   ATP + L-Methionine + H+ + tRNA(Met) => PPi + AMP + L-Methionyl-tRNA  (cytosol)

12. L-Phenylalanine:tRNA(Ala) ligase (AMP-forming) (rxn06444), EC 6.1.1.20
   ATP + L-Phenylalanine + H+ + tRNA(Phe) => PPi + AMP + L-Phenylalanyl-tRNA(Phe)  (cytosol)

13. L-Proline:tRNA(Pro) ligase (AMP-forming) (rxn06445), EC 6.1.1.15
   ATP + H+ + L-Proline + tRNA(Pro) => PPi + AMP + L-Prolyl-tRNA(Pro)  (cytosol)

14. L-Serine:tRNA(Ser) ligase (AMP-forming) (rxn06446), EC 6.1.1.11
   ATP + L-Serine + tRNA(Ser) => PPi + AMP + L-Seryl-tRNA(Ser)  (cytosol)

15. L-Threonine:tRNA(Thr) ligase (AMP-forming) (rxn06447), EC 6.1.1.3
   ATP + L-Threonine + tRNA(Thr) => PPi + AMP + L-Threonyl-tRNA(Thr)  (cytosol)

16. L-Tryptophan -tRNA(Trp) ligase (AMP-forming) (rxn06448), EC 6.1.1.2
   ATP + L-Tryptophan + H+ + tRNA(Trp) => PPi + AMP + L-Tryptophanyl-tRNA(Trp)  (cytosol)

17. L-Valine:tRNAVal ligase (AMP-forming) (rxn06449), EC 6.1.1.9
   ATP + H+ + L-Valine + tRNA(Val) => PPi + AMP + L-Valyl-tRNA(Val)  (cytosol)

18. L-Aspartate:tRNA(Asp) ligase (AMP-forming) (rxn06936), EC 6.1.1.12, 6.1.1.23
   ATP + L-Aspartate + H+ + tRNA(Asp) => PPi + AMP + L-Aspartyl-tRNA(Asp)  (cytosol)